One subsystem of EMBL GEMs Polynucleobacter necessarius STIR1, a genome-scale metabolic model of Polynucleobacter necessarius STIR1: 39 reactions and 31 genes.
The model file names no subsystems; reactions are grouped by the subsystem or pathway that their identifiers have in BiGG, VMH, KEGG or MetaCyc, so a group may be only a fragment of its pathway.

- D-Arabinose 5-phosphate + H2O + Phosphoenolpyruvate => 3-Deoxy-D-manno-octulosonate 8-phosphate + Phosphate in the cytosol. 3-deoxy -D-manno-octulosonic -acid 8-phosphate synthase (EC 2.5.1.55), encoded by WP_012357860.1.
- H2O + 3-Deoxy-D-manno-octulosonate 8-phosphate => 3-Deoxy-D-manno-2-octulosonate + Phosphate in the cytosol. 3-deoxy-manno-octulosonate-8-phosphatase (EC 3.1.3.45), encoded by WP_012358445.1.
- CTP + 3-Deoxy-D-manno-2-octulosonate => CMP-3-deoxy-D-manno-octulosonate + Diphosphate in the cytosol. 3-deoxy-manno-octulosonate cytidylyltransferase (EC 2.7.7.38), encoded by WP_012357370.1.
- CMP-3-deoxy-D-manno-octulosonate + 2,3,2'3'-Tetrakis(beta-hydroxymyristoyl)-D-glucosaminyl-1,6-beta-D-glucosamine 1,4'-bisphosphate => CMP + H+ + KDO-lipid IV(A) in the cytosol. 3-deoxy-D-manno-octulosonic acid transferase (EC 2.4.99.12), encoded by WP_012358358.1.
- CMP-3-deoxy-D-manno-octulosonate + KDO-lipid IV(A) => CMP + H+ + KDO(2)-lipid IV(A) in the cytosol. 3-deoxy-D-manno-octulosonic acid transferase (EC 2.4.99.13), encoded by WP_012358358.1.
- Dodecanoyl-ACP (n-C12:0ACP) + KDO(2)-lipid IV(A) => Acyl carrier protein + KDO(2)-lipid IV(A) with laurate in the cytosol. Endotoxin Synthesis (lauroyl transferase) (EC 2.3.1.241), encoded by WP_012358539.1.
- (R)-3-Hydroxytetradecanoyl-[acyl-carrier protein] + UDP-N-acetyl-D-glucosamine <=> Acyl carrier protein + UDP-3-O-(3-hydroxytetradecanoyl)-N-acetylglucosamine in the cytosol. UDP-N-acetylglucosamine acyltransferase (EC 2.3.1.129), encoded by WP_012357549.1 or (WP_012357453.1 and WP_012357549.1).
- H2O + UDP-3-O-(3-hydroxytetradecanoyl)-N-acetylglucosamine => Acetate + UDP-3-O-(3-hydroxytetradecanoyl)-D-glucosamine in the cytosol. UDP-3-O-acetylglucosamine deacetylase (EC 3.5.1.108), encoded by WP_012357260.1.
- (R)-3-Hydroxytetradecanoyl-[acyl-carrier protein] + UDP-3-O-(3-hydroxytetradecanoyl)-D-glucosamine => Acyl carrier protein + H+ + UDP-2,3-bis(3-hydroxytetradecanoyl)glucosamine in the cytosol. UDP-3-O-(3-hydroxymyristoyl)glucosamine acyltransferase (EC 2.3.1.191), encoded by WP_012357547.1.
- 2,3-Bis(3-hydroxytetradecanoyl)-beta-D-glucosaminyl 1-phosphate + UDP-2,3-bis(3-hydroxytetradecanoyl)glucosamine => H+ + Lipid A Disaccharide + UDP in the cytosol. Lipid A disaccaride synthase (EC 2.4.1.182), encoded by WP_041397120.1.
- ATP + Lipid A Disaccharide => ADP + H+ + 2,3,2'3'-Tetrakis(beta-hydroxymyristoyl)-D-glucosaminyl-1,6-beta-D-glucosamine 1,4'-bisphosphate in the cytosol. Tetraacyldisaccharide 4'kinase (EC 2.7.1.130), encoded by WP_012357372.1.
- H2O + UDP-2,3-bis(3-hydroxytetradecanoyl)glucosamine => 2 H+ + 2,3-Bis(3-hydroxytetradecanoyl)-beta-D-glucosaminyl 1-phosphate + UMP in the cytosol. UDP-sugar hydrolase (EC 3.6.1.54), encoded by WP_012357932.1.
- KDO(2)-lipid IV(A) with laurate + Myristoyl-ACP (n-C14:0ACP) => Acyl carrier protein + KDO(2)-lipid (A) in the cytosol. Endotoxin Synthesis (myristoyl transferase) (EC 2.3.1.243), no gene assigned.
- ADP-L-glycero-D-manno-heptose + KDO(2)-lipid (A) => ADP + H+ + Heptosyl-kdo2-lipidA in the cytosol. Heptosyltransferase I (LPS core synthesis) (EC 2.4), encoded by WP_012357343.1.
- ADP-L-glycero-D-manno-heptose + Heptosyl-kdo2-lipidA => ADP + H+ + Heptosyl-heptosyl-kdo2-lipidA in the cytosol. Heptosyltransferase II (LPS core synthesis) (EC 2), encoded by WP_012357575.1 or WP_012358379.1.
- Heptosyl-heptosyl-kdo2-lipidA + UDPglucose => H+ + UDP + Glucosyl-heptosyl-heptosyl-kdo2-lipidA in the cytosol. Glucosyltransferase (LPS core synthesis) (glucosyl-(1->4Hep1)-heptosyl-(1->3)-heptosyl-(1->5)-kdo2-lipidA), encoded by WP_012358143.1.
- ADP-L-glycero-D-manno-heptose + Glucosyl-heptosyl-heptosyl-kdo2-lipidA => ADP + H+ + Heptosyl-glucosyl-heptosyl-heptosyl-kdo2-lipidA in the cytosol. Heptosyltransferase (LPS core synthesis) (heptosyl-(1->3Hep2)-glucosyl-(1->4Hep1)-heptosyl-(1->3)-heptosyl-(1->5)-kdo2-lipidA), encoded by WP_012358145.1.
- ATP [cytosol] + H2O [cytosol] + Heptosyl-glucosyl-heptosyl-heptosyl-kdo2-lipidA [cytosol] => ADP [cytosol] + H+ [cytosol] + Phosphate [cytosol] + Heptosyl-glucosyl-heptosyl-heptosyl-kdo2-lipidA [periplasm]. Geobacter metallireucens modelified lipid A transport via ABC system (periplasm), encoded by WP_012358428.1.
- Undecaprenyl phosphate-4-amino-4-deoxy-L-arabinose + Heptosyl-glucosyl-heptosyl-heptosyl-kdo2-lipidA => Undecaprenyl phosphate + 4-Amino-4-deoxy-L-arabinose modified core oligosaccharide lipid A (G. metallireducens, variant 1) in the periplasm. 4-amino-4-deoxy-L-arabinotransferase (LPS lipid A modification, periplasmic face of membrane)), encoded by WP_012357481.1.
- ATP [cytosol] + H2O [cytosol] + 4-Amino-4-deoxy-L-arabinose modified core oligosaccharide lipid A (G. metallireducens, variant 1) [periplasm] => ADP [cytosol] + H+ [cytosol] + Phosphate [cytosol] + 4-Amino-4-deoxy-L-arabinose modified core oligosaccharide lipid A (G. metallireducens, variant 1) [extracellular space]. G. metallireducens core lipid A transport via ABC system (periplasm to extracellular), no gene assigned.
- Undecaprenyl phosphate [periplasm] => Undecaprenyl phosphate [cytosol]. Undecaprenyl phosphate transport (cytoplasm to periplasm), no gene assigned.
- Undecaprenyl phosphate + UDPgalactose => UMP + Undecaprenyl-diphosphate-galactose in the cytosol. Galactosyltransferase LPS O antigen biosynthesis, no gene assigned.
- DTDP-L-rhamnose + Undecaprenyl-diphosphate-galactose => DTDP + H+ + Undecaprenyl-diphosphate-galactose-rhamnose in the cytosol. Rhamnosyl transferase LPS O antigen biosynthesis, no gene assigned.
- GDP-D-mannose + Undecaprenyl-diphosphate-galactose-rhamnose => GDP + H+ + Undecaprenyl-diphosphate-galactose-rhamnose-mannose in the cytosol. Mannosyl transferase LPS O antigen biosynthesis, no gene assigned.
- Undecaprenyl-diphosphate-galactose-rhamnose-mannose + CDP-abequose => CDP + H+ + Undecaprenyl diphosphate galactose-rhamnose-mannose-abequose in the cytosol. Abequosyl transferase LPS O antigen biosynthesis, no gene assigned.
- Undecaprenyl phosphate + Uridine 5''-diphospho-{beta}-4-deoxy-4-formamido-L-arabinose => Undecaprenyl phosphate-4-amino-4-formyl-L-arabinose + UDP in the cytosol. Undecaprenyl phosphate-L-Ara4FN transferase, encoded by WP_012357399.1 or WP_012357479.1.
- H2O + Undecaprenyl phosphate-4-amino-4-formyl-L-arabinose => Formate + Undecaprenyl phosphate-4-amino-4-deoxy-L-arabinose in the cytosol. Undecaprenyl phosphate-L-Ara4FN formylase, encoded by WP_012357476.1.
- Undecaprenyl phosphate-4-amino-4-deoxy-L-arabinose [cytosol] => Undecaprenyl phosphate-4-amino-4-deoxy-L-arabinose [periplasm]. Transport (cytoplasm to periplasm), no gene assigned.
- ATP [cytosol] + H2O [cytosol] + KDO(2)-lipid (A) [cytosol] => ADP [cytosol] + H+ [cytosol] + Phosphate [cytosol] + KDO(2)-lipid (A) [periplasm]. Lipid A transport via ABC system (periplasm), encoded by WP_012358142.1 or WP_012358428.1.
- ATP [cytosol] + H2O [cytosol] + KDO(2)-lipid (A) [periplasm] => ADP [cytosol] + H+ [cytosol] + Phosphate [cytosol] + KDO(2)-lipid (A) [extracellular space]. Lipid A transport via ABC system (periplasm to extracellular), no gene assigned.
- KDO(2)-lipid (A) [periplasm] => KDO(2)-lipid (A) [extracellular space]. Lipid A transport via vector (periplasm to extracellular), no gene assigned.
- Sedoheptulose 7-phosphate => D-Glycero-D-manno-heptose 7-phosphate in the cytosol. Sedoheptulose 7-phosphate isomerase (EC 5.3.1.28), encoded by WP_012357129.1.
- ATP + D-Glycero-D-manno-heptose 7-phosphate => ADP + D-Glycero-D-manno-heptose 1,7-bisphosphate + H+ in the cytosol. D-glycero-D-manno-heptose 7-phosphate kinase, encoded by WP_012358186.1 or WP_012358287.1 or WP_012358505.1.
- D-Glycero-D-manno-heptose 1,7-bisphosphate + H2O => D-Glycero-D-manno-heptose 1-phosphate + Phosphate in the cytosol. D-glycero-D-manno-heptose 1,7-bisphosphate phosphatase, no gene assigned.
- ATP + D-Glycero-D-manno-heptose 1-phosphate + H+ => ADP-D-glycero-D-manno-heptose + Diphosphate in the cytosol. D-glycero-D-manno-hepose 1-phosphate adenyltransferase (EC 2.7.7.70), encoded by WP_012358186.1 or WP_012358287.1 or WP_012358505.1.
- ADP-D-glycero-D-manno-heptose => ADP-L-glycero-D-manno-heptose in the cytosol. ADP-D-glycero-D-manno-heptose epimerase (EC 5.1.3.20), encoded by WP_012358185.1.
- NAD+ + UDP-D-glucuronate => CO2 + NADH + UDP-4-keto-pyranose in the cytosol. UDP-glucuronate C-4'' decarboxylase (EC 1.1.1.305), encoded by WP_012357477.1 or WP_012357478.1.
- L-Glutamate + UDP-4-keto-pyranose <=> 2-Oxoglutarate + Uridine 5''-diphospho-{beta}-4-deoxy-4-amino-L-arabinose in the cytosol. UDP-4''-ketopentose:UDP-4-amino-4-deoxy-L-arabinose aminotransferase (EC 2.6.1.87), encoded by WP_012357480.1.
- 10-Formyltetrahydrofolate + Uridine 5''-diphospho-{beta}-4-deoxy-4-amino-L-arabinose => H+ + 5,6,7,8-Tetrahydrofolate + Uridine 5''-diphospho-{beta}-4-deoxy-4-formamido-L-arabinose in the cytosol. UDP-L-Ara4N formyltransferase (EC 2.1.2.13), encoded by WP_012357478.1.

Genes: WP_012358185.1, WP_012358539.1, WP_012358143.1, WP_012358428.1, WP_012358186.1, WP_012358287.1, WP_012358505.1, WP_012357343.1, WP_012357575.1, WP_012358379.1, WP_012358145.1, WP_012357370.1, WP_012358445.1, WP_012357860.1, WP_012357481.1, WP_012358142.1, WP_041397120.1, WP_012358358.1, WP_012357129.1, WP_012357372.1, WP_012357547.1, WP_012357549.1, WP_012357453.1, WP_012357477.1, WP_012357478.1, WP_012357480.1, WP_012357260.1, WP_012357476.1, WP_012357399.1, WP_012357479.1, WP_012357932.1

Subsystem: Lipopolysaccharide Biosynthesis / Recycling